Oleispira_sp__MAG_04__testmultiplegenomes_RAST_fbamodel_SEED_model (TheMEMOLab/SalmonMicrobialGenomeAtlas_SMGA): Pentose phosphate pathway
Organism: Oleispira sp.
14 reactions and 13 genes.
The model file names no subsystems; reactions are grouped by the subsystem or pathway that their identifiers have in BiGG, VMH, KEGG or MetaCyc, so a group may be only a fragment of its pathway.

- H2O + 6-phospho-D-glucono-1-5-lactone → H+ + 6-Phospho-D-gluconate in the cytosol_0. 6-Phospho-D-glucono-1,5-lactone lactonohydrolase (EC 3.1.1.31), encoded by Oleispira_sp._MAG_04__testmultiplegenomes.RAST.CDS.374.
- 6-Phospho-D-gluconate → H2O + 2-Keto-3-deoxy-6-phosphogluconate in the cytosol_0. 6 Phospho D gluconate hydro lyase2 dehydro 3 deoxy 6 phospho D gluconate forming (EC 4.2.1.12), encoded by Oleispira_sp._MAG_04__testmultiplegenomes.RAST.CDS.373.
- 2-Keto-3-deoxy-6-phosphogluconate → Pyruvate + Glyceraldehyde3-phosphate in the cytosol_0. 2 dehydro 3 deoxy D gluconate 6 phosphate D glyceraldehyde 3 phosphate lyase (EC 4.1.2.-, 4.1.2.14), encoded by Oleispira_sp._MAG_04__testmultiplegenomes.RAST.CDS.372.
- Glyceraldehyde3-phosphate + Sedoheptulose7-phosphate ⇌ D-fructose-6-phosphate + D-Erythrose4-phosphate in the cytosol_0. sedoheptulose 7 phosphate D glyceraldehyde 3 phosphate glyceronetransferase (EC 2.2.1.2), encoded by Oleispira_sp._MAG_04__testmultiplegenomes.RAST.CDS.2530.
- Glyceraldehyde3-phosphate + Sedoheptulose7-phosphate ⇌ ribose-5-phosphate + D-Xylulose5-phosphate in the cytosol_0. Sedoheptulose 7 phosphate D glyceraldehyde 3 phosphate glycolaldehyde transferase (EC 2.2.1.1), encoded by Oleispira_sp._MAG_04__testmultiplegenomes.RAST.CDS.3124.
- ribose-5-phosphate ⇌ D-Ribulose5-phosphate in the cytosol_0. D ribose 5 phosphate aldose ketose isomerase (EC 5.3.1.6), encoded by Oleispira_sp._MAG_04__testmultiplegenomes.RAST.CDS.2078.
- D-Ribulose5-phosphate ⇌ D-Xylulose5-phosphate in the cytosol_0. D-Ribulose-5-phosphate 3-epimerase (EC 5.1.3.1), encoded by Oleispira_sp._MAG_04__testmultiplegenomes.RAST.CDS.247.
- Phosphate + D-Xylulose5-phosphate → H2O + Glyceraldehyde3-phosphate + Acetylphosphate in the cytosol_0. D Xylulose 5 phosphate D glyceraldehyde 3 phosphate lyase adding phosphate acetyl phosphate forming (EC 4.1.2.22, 4.1.2.9), encoded by Oleispira_sp._MAG_04__testmultiplegenomes.RAST.CDS.249.
- ATP + ribose-5-phosphate ⇌ AMP + H+ + PRPP in the cytosol_0. ATP D ribose 5 phosphate diphosphotransferase (EC 2.7.6.1), encoded by Oleispira_sp._MAG_04__testmultiplegenomes.RAST.CDS.746 or Oleispira_sp._MAG_04__testmultiplegenomes.RAST.CDS.1480.
- NADP + 6-Phospho-D-gluconate → NADPH + CO2 + D-Ribulose5-phosphate in the cytosol_0. 6-Phospho-D-gluconate:NADP+ 2-oxidoreductase (decarboxylating) (EC 1.1.1.351, 1.1.1.44), encoded by Oleispira_sp._MAG_04__testmultiplegenomes.RAST.CDS.1445 or Oleispira_sp._MAG_04__testmultiplegenomes.RAST.CDS.1445.
- 6-Phospho-D-gluconate → H2O + 2-Dehydro-3-deoxy-D-galactonate 6-phosphate in the cytosol_0. 6-Phospho-D-gluconate hydro-lyase(2-dehydro-3-deoxy-6-phospho-D-gluconate-forming) (EC 4.2.1.12), encoded by Oleispira_sp._MAG_04__testmultiplegenomes.RAST.CDS.373.
- ATP + D-Ribose → ADP + H+ + ribose-5-phosphate in the cytosol_0. ATP:D-ribose 5-phosphotransferase (EC 2.7.1.15), encoded by Oleispira_sp._MAG_04__testmultiplegenomes.RAST.CDS.1496.
- ADP + H+ + deoxyribose-5-phosphate ⇌ ATP + Thyminose in the cytosol_0. Deoxyribokinase (EC 2.7.1.15), encoded by Oleispira_sp._MAG_04__testmultiplegenomes.RAST.CDS.1496.
- FAD + H+ + GLCN ⇌ 2-Dehydro-D-gluconate + FADH2 in the cytosol_0. D-Gluconate:(acceptor) 2-oxidoreductase (EC 1.1.99.3), encoded by Oleispira_sp._MAG_04__testmultiplegenomes.RAST.CDS.3926.